L-homocysteine biosynthesis in Pseudarthrobacter phenanthrenivorans Sphe3

Class: Amino-acid biosynthesis. Proteins placed by automatic annotation (unreviewed entries).

Sub-pathway: L-homocysteine from S-adenosyl-L-homocysteine
Step 1 of 1: adenosylhomocysteinase (EC 3.13.2.1). Genes: ahcY (Asphe3_12260, F0M5M5)
  S-adenosyl-L-homocysteine + H2O = L-homocysteine + adenosine [RHEA:21708]
